Pyruvate fermentation in Erwinia typographi

Class: Fermentation. Proteins placed by automatic annotation (unreviewed entries).

Sub-pathway: formate from pyruvate
Step 1 of 1: formate C-acetyltransferase (EC 2.3.1.54). Genes: NG99_10010 (A0A0A3Z962)
  formate + acetyl-CoA = pyruvate + CoA [RHEA:11844]
